Pathway: Glycine, serine and threonine metabolism - Francisella uliginis
KEGG pathway frx00260
Organism: Francisella uliginis (Prokaryotes > Bacteria > other Gammaproteobacteria > Francisella)
Projected from a reference pathway through KEGG orthologs, so not all of it need apply to this organism.
Class: Metabolism > Amino acid metabolism

[Threonine biosynthesis, aspartate => homoserine => threonine (module M00018, complete in this genome)]
1) L-Aspartate => 4-Phospho-L-aspartate. ATP + L-Aspartate <=> ADP + 4-Phospho-L-aspartate (R00480, EC 2.7.2.4). Catalysed by aspartate kinase: F7310_09585, F7310_01660; bifunctional aspartokinase / homoserine dehydrogenase 1: F7310_07915.
2) 4-Phospho-L-aspartate => L-Aspartate 4-semialdehyde. L-Aspartate 4-semialdehyde + Orthophosphate + NADP+ <=> 4-Phospho-L-aspartate + NADPH + H+ (R02291, EC 1.2.1.11). Catalysed by aspartate-semialdehyde dehydrogenase: F7310_07920.
3) L-Aspartate 4-semialdehyde <=> L-Homoserine. L-Homoserine + NAD+ <=> L-Aspartate 4-semialdehyde + NADH + H+ (R01773, EC 1.1.1.3). Catalysed by bifunctional aspartokinase / homoserine dehydrogenase 1: F7310_07915. Alternatively: L-Homoserine + NADP+ <=> L-Aspartate 4-semialdehyde + NADPH + H+ (R01775, EC 1.1.1.3). Catalysed by bifunctional aspartokinase / homoserine dehydrogenase 1: F7310_07915.
4) L-Homoserine => O-Phospho-L-homoserine. ATP + L-Homoserine <=> ADP + O-Phospho-L-homoserine (R01771, EC 2.7.1.39). Catalysed by homoserine kinase: F7310_07910.
5) O-Phospho-L-homoserine => L-Threonine. O-Phospho-L-homoserine + H2O <=> L-Threonine + Orthophosphate (R01466, EC 4.2.3.1). Catalysed by threonine synthase: F7310_07905, F7310_04100.

[Serine biosynthesis, glycerate-3P => serine (module M00020, complete in this genome)]
1) 3-Phospho-D-glycerate <=> 3-Phosphonooxypyruvate. 3-Phospho-D-glycerate + NAD+ <=> 3-Phosphonooxypyruvate + NADH + H+ (R01513, EC 1.1.1.95). Catalysed by D-3-phosphoglycerate dehydrogenase / 2-oxoglutarate reductase: F7310_03615.
2) 3-Phosphonooxypyruvate <=> O-Phospho-L-serine. O-Phospho-L-serine + 2-Oxoglutarate <=> 3-Phosphonooxypyruvate + L-Glutamate (R04173, EC 2.6.1.52). Catalysed by phosphoserine aminotransferase: F7310_05805.
3) O-Phospho-L-serine => L-Serine. O-Phospho-L-serine + H2O <=> L-Serine + Orthophosphate (R00582, EC 3.1.3.3). Catalysed by phosphoserine phosphatase: F7310_03770.

[Glycine cleavage system (module M00621, complete in this genome)]
1) Glycine + Lipoylprotein <=> [Protein]-S8-aminomethyldihydrolipoyllysine + CO2 (R03425, EC 1.4.4.2). Catalysed by glycine cleavage system P protein (glycine dehydrogenase) subunit 1: F7310_08065; glycine cleavage system P protein (glycine dehydrogenase) subunit 2: F7310_08060.
2) [Protein]-S8-aminomethyldihydrolipoyllysine + Tetrahydrofolate <=> Dihydrolipoylprotein + 5,10-Methylenetetrahydrofolate + Ammonia (R04125, EC 2.1.2.10). Catalysed by glycine cleavage system T protein (aminomethyltransferase): gcvT (F7310_08075).
3) Dihydrolipoylprotein => Lipoylprotein. Dihydrolipoylprotein + NAD+ <=> Lipoylprotein + NADH + H+ (R03815, EC 1.8.1.4). Catalysed by dihydrolipoyl dehydrogenase: F7310_08305.
4) From the substrate of step 2: Glycine + Tetrahydrofolate => Ammonia + 5,10-Methylenetetrahydrofolate. Glycine + Tetrahydrofolate + NAD+ <=> 5,10-Methylenetetrahydrofolate + Ammonia + CO2 + NADH + H+ (R01221, EC 1.4.1.27). Catalysed by glycine cleavage system P protein (glycine dehydrogenase) subunit 1: F7310_08065; glycine cleavage system P protein (glycine dehydrogenase) subunit 2: F7310_08060; dihydrolipoyl dehydrogenase: F7310_08305; glycine cleavage system T protein (aminomethyltransferase): gcvT; glycine cleavage system H protein: F7310_06665, F7310_08070.

[Further reactions]
- L-Aspartate 4-semialdehyde => L-2,4-Diaminobutanoate. L-Glutamate + L-Aspartate 4-semialdehyde <=> 2-Oxoglutarate + L-2,4-Diaminobutanoate (R06977, EC 2.6.1.76). Catalysed by diaminobutyrate-2-oxoglutarate transaminase: F7310_09590.
- Glycine <=> L-Serine. 5,10-Methylenetetrahydrofolate + Glycine + H2O <=> Tetrahydrofolate + L-Serine (R00945, EC 2.1.2.1). Catalysed by glycine hydroxymethyltransferase: glyA (F7310_03565).
- L-Serine => Pyruvate. L-Serine <=> Pyruvate + Ammonia (R00220, EC 4.3.1.17). Catalysed by L-serine dehydratase: F7310_03810.
- Betaine => N,N-Dimethylglycine. Betaine + L-Homocysteine <=> N,N-Dimethylglycine + L-Methionine (R02821, EC 2.1.1.5). Catalysed by betaine-homocysteine S-methyltransferase: F7310_00640.
- L-Cystathionine <=> L-Cysteine. L-Cystathionine + H2O <=> L-Cysteine + Ammonia + 2-Oxobutanoate (R01001, EC 4.4.1.1). Catalysed by cystathionine gamma-lyase: F7310_00645.
- L-2,4-Diaminobutanoate => 1,3-Diaminopropane. L-2,4-Diaminobutanoate <=> 1,3-Diaminopropane + CO2 (R07650, EC 4.1.1.86). Catalysed by L-2,4-diaminobutyrate decarboxylase: F7310_09595.
- L-Threonine <=> Glycine. L-Threonine <=> Glycine + Acetaldehyde (R00751, EC 4.1.2.48). Catalysed by threonine aldolase: F7310_06610.
- Glycine <=> L-2-Amino-3-oxobutanoic acid. Acetyl-CoA + Glycine <=> CoA + L-2-Amino-3-oxobutanoic acid (R00371, EC 2.3.1.29). Catalysed by glycine C-acetyltransferase: F7310_03315.
- Glycine <=> L-Allothreonine. L-Allothreonine <=> Glycine + Acetaldehyde (R06171, EC 4.1.2.48). Catalysed by threonine aldolase: F7310_06610.
- L-Threonine => L-2-Amino-3-oxobutanoic acid. L-Threonine + NAD+ <=> L-2-Amino-3-oxobutanoic acid + NADH + H+ (R01465, EC 1.1.1.103). Catalysed by threonine 3-dehydrogenase: F7310_03310.
- L-Serine => Phosphatidylserine. CDP-diacylglycerol + L-Serine <=> CMP + Phosphatidylserine (R01800, EC 2.7.8.8). Catalysed by CDP-diacylglycerol---serine O-phosphatidyltransferase: F7310_01965.
- L-Serine => L-Tryptophan. L-Serine + Indoleglycerol phosphate <=> L-Tryptophan + D-Glyceraldehyde 3-phosphate + H2O (R02722, EC 4.2.1.20). Catalysed by tryptophan synthase alpha chain: F7310_09910; tryptophan synthase beta chain: F7310_09905.
- D-Glycerate => 2-Phospho-D-glycerate. D-Glycerate + ATP <=> 2-Phospho-D-glycerate + ADP (R08572, EC 2.7.1.165). Catalysed by glycerate 2-kinase: F7310_03720.
- 2-Phospho-D-glycerate <=> 3-Phospho-D-glycerate (R01518, EC 5.4.2.12). Catalysed by 2,3-bisphosphoglycerate-independent phosphoglycerate mutase: F7310_07085.

[Modules complete in this genome]
- Serine biosynthesis, glycerate-3P => serine (M00020)
- Threonine biosynthesis, aspartate => homoserine => threonine (M00018)
- Glycine cleavage system (M00621)
